Chorismate biosynthesis in Streptomyces hundungensis

Class: Metabolic intermediate biosynthesis. Proteins placed by automatic annotation (unreviewed entries).

Sub-pathway: chorismate from D-erythrose 4-phosphate and phosphoenolpyruvate
Step 1 of 7: 3-deoxy-7-phosphoheptulonate synthase (EC 2.5.1.54). Genes: aroH_1 (DWB77_02827, A0A387HBA0), aroG (DWB77_00728, A0A387HCD3), aroH_2 (DWB77_04279, A0A387HF51), aroH_3 (DWB77_04983, A0A387HG27), aroH_6 (DWB77_07151, A0A387HLZ1), aroH_4 (DWB77_05614, A0A387HQD8)
  D-erythrose 4-phosphate + phosphoenolpyruvate + H2O = 7-phospho-2-dehydro-3-deoxy-D-arabino-heptonate + phosphate [RHEA:14717]
Step 2 of 7: 3-dehydroquinate synthase (EC 4.2.3.4). Genes: aroB (DWB77_06262, A0A387HNU5)
  7-phospho-2-dehydro-3-deoxy-D-arabino-heptonate = 3-dehydroquinate + phosphate [RHEA:21968]
Step 3 of 7: 3-dehydroquinate dehydratase (EC 4.2.1.10). Genes: aroQ (DWB77_06263, A0A387HKL0)
  3-dehydroquinate = 3-dehydroshikimate + H2O [RHEA:21096]
Step 5 of 7: shikimate kinase (EC 2.7.1.71). Genes: aroK (DWB77_06261, A0A387HR63)
  shikimate + ATP = 3-phosphoshikimate + ADP + H(+) [RHEA:13121]
Step 6 of 7: 3-phosphoshikimate 1-carboxyvinyltransferase (EC 2.5.1.19). Genes: aroA (DWB77_02687, A0A387HIA0)
  3-phosphoshikimate + phosphoenolpyruvate = 5-O-(1-carboxyvinyl)-3-phosphoshikimate + phosphate [RHEA:21256]
Step 7 of 7: chorismate synthase (EC 4.2.3.5). Genes: aroC (DWB77_06260, A0A387HMY4)
  5-O-(1-carboxyvinyl)-3-phosphoshikimate = chorismate + phosphate [RHEA:21020]
